Enzyme classification > EC_1 oxidoreductases
Panicum hallii, MapMan bin assignment (PLAZA 5.0)

Identifier: 50.1
Parent bin: Enzyme classification
Child terms with annotated genes: Enzyme classification > EC_1 oxidoreductases > EC_1.1 oxidoreductase acting on CH-OH group of donor (88); Enzyme classification > EC_1 oxidoreductases > EC_1.10 oxidoreductase acting on diphenol or related substance as donor (51); Enzyme classification > EC_1 oxidoreductases > EC_1.13 oxidoreductase acting on single donor with incorporation of molecular oxygen (oxygenase) (6); Enzyme classification > EC_1 oxidoreductases > EC_1.14 oxidoreductase acting on paired donor with incorporation or reduction of molecular oxygen (288); Enzyme classification > EC_1 oxidoreductases > EC_1.17 oxidoreductase acting on CH or CH2 group (2); Enzyme classification > EC_1 oxidoreductases > EC_1.18 oxidoreductase acting on iron-sulfur protein as donor (2); Enzyme classification > EC_1 oxidoreductases > EC_1.2 oxidoreductase acting on aldehyde or oxo group of donor (4); Enzyme classification > EC_1 oxidoreductases > EC_1.3 oxidoreductase acting on CH-CH group of donor (42); Enzyme classification > EC_1 oxidoreductases > EC_1.4 oxidoreductase acting on CH-NH2 group of donor (5); Enzyme classification > EC_1 oxidoreductases > EC_1.6 oxidoreductase acting on NADH or NADPH (1); Enzyme classification > EC_1 oxidoreductases > EC_1.8 oxidoreductase acting on sulfur group of donor (2)

Enzyme classification > EC_1 oxidoreductases > EC_1.1 oxidoreductase acting on CH-OH group of donor (88):
Pahal.1G101000, Pahal.1G299600, Pahal.1G324800, Pahal.1G325000, Pahal.1G325100, Pahal.1G325200, Pahal.1G371100, Pahal.2G082800, Pahal.2G257700, Pahal.2G257900, Pahal.2G258100, Pahal.2G295800, Pahal.2G446700, Pahal.2G492900, Pahal.2G493000, Pahal.3G173200, Pahal.3G179300, Pahal.3G242900, Pahal.3G254500, Pahal.3G254700, Pahal.3G254900, Pahal.4G115700, Pahal.4G115800, Pahal.4G115900, Pahal.4G116001,
Pahal.4G116101, Pahal.4G116200, Pahal.4G116300, Pahal.4G116400, Pahal.4G279700, Pahal.5G003400, Pahal.5G030800, Pahal.5G031600, Pahal.5G090950, Pahal.5G091200, Pahal.5G091300, Pahal.5G091400, Pahal.5G164800, Pahal.5G223000, Pahal.5G243200, Pahal.5G243300, Pahal.6G040100, Pahal.6G040201, Pahal.6G040301, Pahal.6G068700, Pahal.6G259800, Pahal.7G097100, Pahal.7G101900, Pahal.7G102100, Pahal.7G102200,
Pahal.7G102300, Pahal.7G102400, Pahal.7G102500, Pahal.7G129600, Pahal.7G166800, Pahal.7G167200, Pahal.7G167400, Pahal.7G167800, Pahal.7G204700, Pahal.7G214000, Pahal.7G231700, Pahal.7G231800, Pahal.7G231900, Pahal.7G232200, Pahal.7G232300, Pahal.7G232400, Pahal.7G232500, Pahal.7G288500, Pahal.8G043800, Pahal.8G110700, Pahal.8G164200, Pahal.8G164800, Pahal.8G169900, Pahal.8G249100, Pahal.8G249300,
Pahal.8G249400, Pahal.8G249600, Pahal.8G249700, Pahal.8G268200, Pahal.9G039600, Pahal.9G178000, Pahal.9G243800, Pahal.9G289766, Pahal.9G335500, Pahal.9G353400, Pahal.9G517900, Pahal.9G578300, Pahal.9G578500

Enzyme classification > EC_1 oxidoreductases > EC_1.10 oxidoreductase acting on diphenol or related substance as donor (51):
Pahal.2G243700 Pahal.8G244400 Pahal.5G089000 Pahal.2G243500 Pahal.8G245400 Pahal.8G244800 Pahal.4G107300 Pahal.9G477500 Pahal.5G457600 Pahal.8G094400 Pahal.8G214400 Pahal.5G457700 Pahal.8G245100 Pahal.8G245700 Pahal.3G078600 Pahal.1G290400 Pahal.8G243900 Pahal.5G107200 Pahal.2G011700 Pahal.8G004100 Pahal.4G357100 Pahal.1G397000 Pahal.8G244600 Pahal.2G385700 Pahal.3G322000
Pahal.1G396800 Pahal.2G123700 Pahal.4G011500 Pahal.8G244500 Pahal.5G457900 Pahal.9G193700 Pahal.3G236600 Pahal.8G243000 Pahal.9G461900 Pahal.5G089100 Pahal.4G107200 Pahal.5G089200 Pahal.3G003400 Pahal.1G223400 Pahal.9G498800 Pahal.7G253200 Pahal.1G290000 Pahal.8G243600 Pahal.5G113900 Pahal.5G233100 Pahal.4G044400 Pahal.8G245600 Pahal.6G036900 Pahal.2G001200 Pahal.8G244700
Pahal.8G245300

Enzyme classification > EC_1 oxidoreductases > EC_1.13 oxidoreductase acting on single donor with incorporation of molecular oxygen (oxygenase) (6):
Pahal.7G321850, Pahal.9G125800, Pahal.9G125900, Pahal.9G259900, Pahal.5G059900, Pahal.3G385700

Enzyme classification > EC_1 oxidoreductases > EC_1.14 oxidoreductase acting on paired donor with incorporation or reduction of molecular oxygen (288):
Pahal.1G005700, Pahal.1G039100, Pahal.1G064600, Pahal.1G064700, Pahal.1G065300, Pahal.1G065400, Pahal.1G105200, Pahal.1G115200, Pahal.1G180300, Pahal.1G186100, Pahal.1G236800, Pahal.1G276500, Pahal.1G276700, Pahal.1G292100, Pahal.1G315700, Pahal.1G327600, Pahal.1G345200, Pahal.1G450800, Pahal.1G454700, Pahal.2G000100, Pahal.2G002800, Pahal.2G032300, Pahal.2G032400, Pahal.2G075300, Pahal.2G075500,
Pahal.2G075600, Pahal.2G080900, Pahal.2G098100, Pahal.2G142200, Pahal.2G208000, Pahal.2G214200, Pahal.2G229800, Pahal.2G237000, Pahal.2G237200, Pahal.2G250900, Pahal.2G257800, Pahal.2G259500, Pahal.2G279600, Pahal.2G279700, Pahal.2G280000, Pahal.2G280100, Pahal.2G280200, Pahal.2G280300, Pahal.2G284600, Pahal.2G340800, Pahal.2G342000, Pahal.2G368700, Pahal.2G377800, Pahal.2G389400, Pahal.2G391000,
Pahal.2G391100, Pahal.2G421100, Pahal.2G440000, Pahal.2G460200, Pahal.2G460300, Pahal.2G468200, Pahal.2G485900, Pahal.3G055800, Pahal.3G055900, Pahal.3G104100, Pahal.3G106000, Pahal.3G129100, Pahal.3G140100, Pahal.3G149300, Pahal.3G167900, Pahal.3G214400, Pahal.3G214501, Pahal.3G214600, Pahal.3G214701, Pahal.3G241900, Pahal.3G261500, Pahal.3G274000, Pahal.3G274100, Pahal.3G284900, Pahal.3G300200,
Pahal.3G354100, Pahal.3G440700, Pahal.3G446301, Pahal.3G468600, Pahal.3G468700, Pahal.3G477600, Pahal.3G477700, Pahal.3G477900, Pahal.3G505600, Pahal.4G013100, Pahal.4G035000, Pahal.4G042200, Pahal.4G071500, Pahal.4G071700, Pahal.4G071900, Pahal.4G106700, Pahal.4G213300, Pahal.4G242700, Pahal.4G242800, Pahal.4G277300, Pahal.4G284900, Pahal.4G297100, Pahal.4G298800, Pahal.4G307300, Pahal.4G307400,
Pahal.4G307500, Pahal.4G307700, Pahal.4G307800, Pahal.4G312600, Pahal.4G316100, Pahal.4G327800, Pahal.4G342200, Pahal.4G342300, Pahal.4G344400, Pahal.4G345000, Pahal.4G345400, Pahal.5G013700, Pahal.5G057500, Pahal.5G084800, Pahal.5G103100, Pahal.5G121300, Pahal.5G121500, Pahal.5G235300, Pahal.5G235400, Pahal.5G235700, Pahal.5G235800, Pahal.5G235900, Pahal.5G236000, Pahal.5G236100, Pahal.5G236200,
Pahal.5G236300, Pahal.5G236400, Pahal.5G236600, Pahal.5G236700, Pahal.5G293200, Pahal.5G301100, Pahal.5G344000, Pahal.5G377900, Pahal.5G398300, Pahal.5G398500, Pahal.5G398700, Pahal.5G424100, Pahal.5G436100, Pahal.5G469401, Pahal.5G500000, Pahal.5G500100, Pahal.5G500700, Pahal.5G504200, Pahal.5G530900, Pahal.5G531000, Pahal.5G531100, Pahal.5G531300, Pahal.5G531400, Pahal.5G531501, Pahal.5G531700,
Pahal.6G003500, Pahal.6G003700, Pahal.6G003800, Pahal.6G005050, Pahal.6G030400, Pahal.6G034400, Pahal.6G034500, Pahal.6G034601, Pahal.6G038100, Pahal.6G051800, Pahal.6G095300, Pahal.6G156100, Pahal.6G173800, Pahal.6G180600, Pahal.6G196900, Pahal.6G198500, Pahal.6G206600, Pahal.6G207500, Pahal.6G226432, Pahal.6G227400, Pahal.6G227500, Pahal.6G231300, Pahal.6G231400, Pahal.6G239600, Pahal.6G294000,
Pahal.6G294900, Pahal.7G003400, Pahal.7G015300, Pahal.7G021000, Pahal.7G043600, Pahal.7G046500, Pahal.7G046600, Pahal.7G115700, Pahal.7G115750, Pahal.7G115800, Pahal.7G116000, Pahal.7G122600, Pahal.7G130100, Pahal.7G185400, Pahal.7G191600, Pahal.7G207800, Pahal.7G207900, Pahal.7G208000, Pahal.7G224600, Pahal.7G242000, Pahal.7G258400, Pahal.7G258500, Pahal.7G261000, Pahal.7G261100, Pahal.7G261300,
Pahal.7G311800, Pahal.7G329300, Pahal.7G329400, Pahal.7G329600, Pahal.8G022500, Pahal.8G083700, Pahal.8G113700, Pahal.8G122900, Pahal.8G166500, Pahal.8G166600, Pahal.8G174600, Pahal.8G185500, Pahal.8G187101, Pahal.8G190800, Pahal.8G207850, Pahal.8G217832, Pahal.8G239200, Pahal.8G260500, Pahal.8G260600, Pahal.8G260700, Pahal.9G002100, Pahal.9G005000, Pahal.9G010600, Pahal.9G010700, Pahal.9G010901,
Pahal.9G019700, Pahal.9G079100, Pahal.9G079200, Pahal.9G079300, Pahal.9G079400, Pahal.9G079500, Pahal.9G079600, Pahal.9G094100, Pahal.9G128100, Pahal.9G165200, Pahal.9G165300, Pahal.9G165400, Pahal.9G170800, Pahal.9G173200, Pahal.9G173400, Pahal.9G180400, Pahal.9G180500, Pahal.9G186600, Pahal.9G186700, Pahal.9G189400, Pahal.9G189500, Pahal.9G189600, Pahal.9G189700, Pahal.9G238100, Pahal.9G300200,
Pahal.9G344900, Pahal.9G386800, Pahal.9G387200, Pahal.9G387300, Pahal.9G408700, Pahal.9G409800, Pahal.9G414400, Pahal.9G414500, Pahal.9G416000, Pahal.9G423600, Pahal.9G424600, Pahal.9G424700, Pahal.9G425000, Pahal.9G429300, Pahal.9G430600, Pahal.9G433700, Pahal.9G451800, Pahal.9G451900, Pahal.9G452000, Pahal.9G452100, Pahal.9G452200, Pahal.9G452300, Pahal.9G453700, Pahal.9G456750, Pahal.9G457400,
Pahal.9G457500, Pahal.9G457600, Pahal.9G457700, Pahal.9G459200, Pahal.9G470200, Pahal.9G503700, Pahal.9G532000, Pahal.9G549600, Pahal.9G549900, Pahal.9G610900, Pahal.9G611000, Pahal.9G615100, Pahal.9G641200

Enzyme classification > EC_1 oxidoreductases > EC_1.17 oxidoreductase acting on CH or CH2 group (2):
- Pahal.4G247900
- Pahal.5G254300

Enzyme classification > EC_1 oxidoreductases > EC_1.18 oxidoreductase acting on iron-sulfur protein as donor (2):
- Pahal.2G024800
- Pahal.9G061600

Enzyme classification > EC_1 oxidoreductases > EC_1.2 oxidoreductase acting on aldehyde or oxo group of donor (4):
- Pahal.8G053100
- Pahal.7G236600
- Pahal.1G327900
- Pahal.3G047600

Enzyme classification > EC_1 oxidoreductases > EC_1.3 oxidoreductase acting on CH-CH group of donor (42):
Pahal.1G270200, Pahal.1G363900, Pahal.1G437600, Pahal.1G437700, Pahal.2G032900, Pahal.2G033200, Pahal.2G290700, Pahal.2G290800, Pahal.3G061800, Pahal.3G061900, Pahal.3G085600, Pahal.3G386200, Pahal.3G417100, Pahal.3G417300, Pahal.4G090200, Pahal.4G253200, Pahal.4G253400, Pahal.4G253800, Pahal.4G253900, Pahal.5G292000, Pahal.5G292200, Pahal.5G322800, Pahal.5G435700, Pahal.5G441200, Pahal.5G441300,
Pahal.5G441600, Pahal.6G178300, Pahal.6G210400, Pahal.6G210700, Pahal.6G210800, Pahal.6G210900, Pahal.7G162300, Pahal.7G162500, Pahal.7G162600, Pahal.7G162700, Pahal.7G162800, Pahal.7G162900, Pahal.7G200100, Pahal.8G065800, Pahal.8G263900, Pahal.9G384900, Pahal.9G641900

Enzyme classification > EC_1 oxidoreductases > EC_1.4 oxidoreductase acting on CH-NH2 group of donor (5):
- Pahal.7G189400
- Pahal.4G091800
- Pahal.9G273800
- Pahal.2G351500
- Pahal.1G288900

Enzyme classification > EC_1 oxidoreductases > EC_1.6 oxidoreductase acting on NADH or NADPH (1):
Pahal.5G492800

Enzyme classification > EC_1 oxidoreductases > EC_1.8 oxidoreductase acting on sulfur group of donor (2):
Pahal.4G309100, Pahal.4G309900
